L-valine degradation in Fusarium kuroshium

Class: Amino-acid degradation. Proteins placed by automatic annotation (unreviewed entries).

Member: 3-hydroxyisobutyrate dehydrogenase (EC 1.1.1.31). Genes: CDV36_001619 (A0A3M2SMB4)
  3-hydroxy-2-methylpropanoate + NAD(+) = 2-methyl-3-oxopropanoate + NADH + H(+) [RHEA:17681]
